L-valine degradation in Panthera tigris altaica

Class: Amino-acid degradation. Proteins placed by automatic annotation (unreviewed entries).

Member: 3-hydroxyisobutyrate dehydrogenase (EC 1.1.1.31). Genes: ENSPTIG00000010859.1 (A0A8C9JJY4)
  3-hydroxy-2-methylpropanoate + NAD(+) = 2-methyl-3-oxopropanoate + NADH + H(+) [RHEA:17681]
Member: 3-hydroxyisobutyryl-CoA hydrolase (EC 3.1.2.4). Genes: ENSPTIG00000020329.1 (A0A8C9KVM7)
  3-hydroxy-2-methylpropanoyl-CoA + H2O = 3-hydroxy-2-methylpropanoate + CoA + H(+) [RHEA:20888]
